External stimuli response > light > UV-B light > photoreceptor (UVR8)
Chenopodium quinoa, MapMan bin assignment (PLAZA 5.0)

Identifier: 26.1.3.1
Parent bin: External stimuli response > light > UV-B light

Genes assigned to this bin (2):
- LOC110701299 (ultraviolet-B receptor UVR8-like)
- LOC110736632 (ultraviolet-B receptor UVR8-like)
